MapMan bin: Amino acid metabolism > degradation > cysteine > cysteine desulfhydrase
Species: Pisum sativum
Database: MapMan bin assignment (PLAZA 5.0)
Identifier: 4.2.6.3
Parent bin: Amino acid metabolism > degradation > cysteine

Genes assigned to this bin (3):
- Psat3g015040
- Psat6g155640
- Psat6g159000
